ecModel_batch_improved (Yeast-Species-GEMs, ec_Saccharomyces_eubayanus_GEM): Biosynthesis of secondary metabolites (part 3 of 6)
Organism: Saccharomyces eubayanus
846 reactions and 267 genes.

347. succinate dehydrogenase (ubiquinone-6) (reversible) (No1)
   4.6296e-06 prot_A0A0L8RDD6 [cytoplasm] + 4.6296e-06 prot_A0A0L8RE24 [cytoplasm] + 4.6296e-06 prot_A0A0L8RGK6 [cytoplasm] + 4.6296e-06 prot_A0A0L8RNK5 [cytoplasm] + pmet_r_1021_REV [mitochondrion] => succinate [mitochondrion] + ubiquinone-6 [mitochondrion]
   Genes: A0A0L8RNK5_SACEU and A0A0L8RGK6_SACEU and A0A0L8RDD6_SACEU and A0A0L8RE24_SACEU

348. succinate dehydrogenase (ubiquinone-6) (reversible) (No2)
   4.6296e-06 prot_A0A0L8RE24 [cytoplasm] + 4.6296e-06 prot_A0A0L8RGK6 [cytoplasm] + 4.6296e-06 prot_A0A0L8RNK5 [cytoplasm] + 4.6296e-06 prot_A0A0L8RFI9 [cytoplasm] + pmet_r_1021_REV [mitochondrion] => succinate [mitochondrion] + ubiquinone-6 [mitochondrion]
   Genes: A0A0L8RNK5_SACEU and A0A0L8RGK6_SACEU and A0A0L8RFI9_SACEU and A0A0L8RE24_SACEU

349. succinate dehydrogenase (ubiquinone-6) (reversible) (No3)
   4.6296e-06 prot_A0A0L8RDD6 [cytoplasm] + 4.6296e-06 prot_A0A0L8RE24 [cytoplasm] + 4.6296e-06 prot_A0A0L8RGK6 [cytoplasm] + 4.6296e-06 prot_A0A0L8REJ8 [cytoplasm] + pmet_r_1021_REV [mitochondrion] => succinate [mitochondrion] + ubiquinone-6 [mitochondrion]
   Genes: A0A0L8RNK5_SACEU and A0A0L8RGK6_SACEU and A0A0L8RDD6_SACEU and A0A0L8RE24_SACEU

350. succinate dehydrogenase (ubiquinone-6) (reversible) (No4)
   4.6296e-06 prot_A0A0L8RE24 [cytoplasm] + 4.6296e-06 prot_A0A0L8RGK6 [cytoplasm] + 4.6296e-06 prot_A0A0L8RFI9 [cytoplasm] + 4.6296e-06 prot_A0A0L8REJ8 [cytoplasm] + pmet_r_1021_REV [mitochondrion] => succinate [mitochondrion] + ubiquinone-6 [mitochondrion]
   Genes: A0A0L8RNK5_SACEU and A0A0L8RGK6_SACEU and A0A0L8RFI9_SACEU and A0A0L8RE24_SACEU

351. malate dehydrogenase (No1)
   (S)-malate [mitochondrion] + NAD [mitochondrion] + 1.5432e-05 prot_A0A0L8RFN6 [cytoplasm] => H+ [mitochondrion] + NADH [mitochondrion] + oxaloacetate [mitochondrion]
   Genes: A0A0L8RFN6_SACEU

352. 2-methylcitrate synthase, EC 2.3.3.1
   H2O + oxaloacetate + propionyl-CoA => 2-methylcitrate + CoA + H+  (mitochondrion)
   Genes: A0A0L8RAV3_SACEU

353. aspartate transaminase (No1)
   L-glutamate [mitochondrion] + oxaloacetate [mitochondrion] + 4.8393e-07 prot_A0A0L8RFL6 [cytoplasm] => 2-oxoglutarate [mitochondrion] + L-aspartate [mitochondrion]
   Genes: A0A0L8RFL6_SACEU

354. valine transaminase, mitochondiral (arm)
   2-oxoglutarate + L-valine => pmet_r_1088  (mitochondrion)
   Genes: A0A0L8RIJ8_SACEU or A0A0L8RHA7_SACEU

355. valine transaminase, mitochondiral (No1)
   2.2474e-07 prot_A0A0L8RIJ8 [cytoplasm] + pmet_r_1088 [mitochondrion] => 3-methyl-2-oxobutanoate [mitochondrion] + L-glutamate [mitochondrion]
   Genes: A0A0L8RIJ8_SACEU

356. valine transaminase, mitochondiral (reversible) (arm)
   3-methyl-2-oxobutanoate + L-glutamate => pmet_r_1088_REV  (mitochondrion)
   Genes: A0A0L8RIJ8_SACEU or A0A0L8RHA7_SACEU

357. valine transaminase, mitochondiral (reversible) (No1)
   2.584e-07 prot_A0A0L8RIJ8 [cytoplasm] + pmet_r_1088_REV [mitochondrion] => 2-oxoglutarate [mitochondrion] + L-valine [mitochondrion]
   Genes: A0A0L8RIJ8_SACEU

358. valine transaminase, mitochondiral (reversible) (No2)
   2.584e-07 prot_A0A0L8RHA7 [cytoplasm] + pmet_r_1088_REV [mitochondrion] => 2-oxoglutarate [mitochondrion] + L-valine [mitochondrion]
   Genes: A0A0L8RHA7_SACEU

359. glutamyl-tRNA synthetase, EC 6.1.1.17
   ATP + L-glutamate + tRNA(Glu) => AMP + diphosphate + Glu-tRNA(Glu)  (mitochondrion)
   Genes: A0A0L8RIM3_SACEU

360. N-acteylglutamate synthase (arm)
   acetyl-CoA + L-glutamate => pmet_r_0761  (mitochondrion)
   Genes: A0A0L8RGI0_SACEU or A0A0L8RD81_SACEU

361. N-acteylglutamate synthase (No1)
   pmet_r_0761 [mitochondrion] + 1.1273e-06 prot_A0A0L8RGI0 [cytoplasm] => CoA [mitochondrion] + H+ [mitochondrion] + N-acetyl-L-glutamate [mitochondrion]
   Genes: A0A0L8RGI0_SACEU

362. acetylglutamate kinase, EC 1.2.1.38, 2.7.2.8
   ATP + N-acetyl-L-glutamate => ADP + N-acetyl-L-gamma-glutamyl phosphate  (mitochondrion)
   Genes: A0A0L8RKI9_SACEU

363. N-acetyl-g-glutamyl-phosphate reductase, EC 1.2.1.38, 2.7.2.8
   H+ + N-acetyl-L-gamma-glutamyl phosphate + NADPH => 2-acetamido-5-oxopentanoate + NADP(+) + phosphate  (mitochondrion)
   Genes: A0A0L8RKI9_SACEU

364. aldehyde dehydrogenase (acetylaldehyde, NADP), EC 1.2.1.5
   acetaldehyde + H2O + NADP(+) => acetate + 2 H+ + NADPH  (mitochondrion)
   Genes: A0A0L8R9Z8_SACEU or A0A0L8RBL6_SACEU or A0A0L8RKK9_SACEU

365. aldehyde dehydrogenase (indole-3-acetaldehyde, NADP), EC 1.2.1.5
   H2O + indol-3-ylacetaldehyde + NADP(+) => 2 H+ + indole-3-acetate + NADPH  (mitochondrion)
   Genes: A0A0L8R9Z8_SACEU or A0A0L8RBL6_SACEU or A0A0L8RKK9_SACEU

366. isocitrate dehydrogenase (arm)
   isocitrate + NADP(+) => pmet_r_2131  (mitochondrion)
   Genes: A0A0L8RER2_SACEU or A0A0L8RD82_SACEU or A0A0L8RMC1_SACEU

367. isocitrate dehydrogenase (No1)
   4.7646e-06 prot_A0A0L8RER2 [cytoplasm] + pmet_r_2131 [mitochondrion] => 2-oxoglutarate [mitochondrion] + CO2 [mitochondrion] + NADPH [mitochondrion]
   Genes: A0A0L8RER2_SACEU

368. isocitrate dehydrogenase (No2)
   4.7646e-06 prot_A0A0L8RD82 [cytoplasm] + pmet_r_2131 [mitochondrion] => 2-oxoglutarate [mitochondrion] + CO2 [mitochondrion] + NADPH [mitochondrion]
   Genes: A0A0L8RD82_SACEU

369. isocitrate dehydrogenase (No3)
   4.7646e-06 prot_A0A0L8RMC1 [cytoplasm] + pmet_r_2131 [mitochondrion] => 2-oxoglutarate [mitochondrion] + CO2 [mitochondrion] + NADPH [mitochondrion]
   Genes: A0A0L8RMC1_SACEU

370. N-acteylglutamate synthase (reversible) (arm)
   CoA + H+ + N-acetyl-L-glutamate => pmet_r_0761_REV  (mitochondrion)
   Genes: A0A0L8RGI0_SACEU or A0A0L8RD81_SACEU

371. N-acteylglutamate synthase (reversible) (No1)
   1.1273e-06 prot_A0A0L8RGI0 [cytoplasm] + pmet_r_0761_REV [mitochondrion] => acetyl-CoA [mitochondrion] + L-glutamate [mitochondrion]
   Genes: A0A0L8RGI0_SACEU

372. hydroxymethylglutaryl CoA synthase (No1)
   acetoacetyl-CoA [mitochondrion] + acetyl-CoA [mitochondrion] + H2O [mitochondrion] + 0.0041646 prot_A0A0L8RCR8 [cytoplasm] => 3-hydroxy-3-methylglutaryl-CoA [mitochondrion] + CoA [mitochondrion] + H+ [mitochondrion]
   Genes: A0A0L8RCR8_SACEU

373. ornithine transacetylase (No1)
   L-glutamate [mitochondrion] + N(2)-acetyl-L-ornithine [mitochondrion] + 1.1273e-06 prot_A0A0L8RD81 [cytoplasm] => N-acetyl-L-glutamate [mitochondrion] + ornithine [mitochondrion]
   Genes: A0A0L8RD81_SACEU

374. N-acteylglutamate synthase (reversible) (No2)
   1.1273e-06 prot_A0A0L8RD81 [cytoplasm] + pmet_r_0761_REV [mitochondrion] => acetyl-CoA [mitochondrion] + L-glutamate [mitochondrion]
   Genes: A0A0L8RD81_SACEU

375. N-acteylglutamate synthase (No2)
   pmet_r_0761 [mitochondrion] + 1.1273e-06 prot_A0A0L8RD81 [cytoplasm] => CoA [mitochondrion] + H+ [mitochondrion] + N-acetyl-L-glutamate [mitochondrion]
   Genes: A0A0L8RD81_SACEU

376. valine transaminase, mitochondiral (No2)
   2.2474e-07 prot_A0A0L8RHA7 [cytoplasm] + pmet_r_1088 [mitochondrion] => 3-methyl-2-oxobutanoate [mitochondrion] + L-glutamate [mitochondrion]
   Genes: A0A0L8RHA7_SACEU

377. malate dehydrogenase (reversible) (No1)
   H+ [mitochondrion] + NADH [mitochondrion] + oxaloacetate [mitochondrion] + 6.101e-08 prot_A0A0L8RFN6 [cytoplasm] => (S)-malate [mitochondrion] + NAD [mitochondrion]
   Genes: A0A0L8RFN6_SACEU

378. succinate dehydrogenase (ubiquinone-6) (No2)
   pmet_r_1021 [mitochondrion] + 1.6633e-06 prot_A0A0L8RE24 [cytoplasm] + 1.6633e-06 prot_A0A0L8RGK6 [cytoplasm] + 1.6633e-06 prot_A0A0L8RNK5 [cytoplasm] + 1.6633e-06 prot_A0A0L8RFI9 [cytoplasm] => fumarate [mitochondrion] + ubiquinol-6 [mitochondrion]
   Genes: A0A0L8RNK5_SACEU and A0A0L8RGK6_SACEU and A0A0L8RFI9_SACEU and A0A0L8RE24_SACEU

379. succinate dehydrogenase (ubiquinone-6) (No3)
   pmet_r_1021 [mitochondrion] + 1.6633e-06 prot_A0A0L8RDD6 [cytoplasm] + 1.6633e-06 prot_A0A0L8RE24 [cytoplasm] + 1.6633e-06 prot_A0A0L8RGK6 [cytoplasm] + 1.6633e-06 prot_A0A0L8REJ8 [cytoplasm] => fumarate [mitochondrion] + ubiquinol-6 [mitochondrion]
   Genes: A0A0L8RNK5_SACEU and A0A0L8RGK6_SACEU and A0A0L8RDD6_SACEU and A0A0L8RE24_SACEU

380. succinate dehydrogenase (ubiquinone-6) (No4)
   pmet_r_1021 [mitochondrion] + 1.6633e-06 prot_A0A0L8RE24 [cytoplasm] + 1.6633e-06 prot_A0A0L8RGK6 [cytoplasm] + 1.6633e-06 prot_A0A0L8RFI9 [cytoplasm] + 1.6633e-06 prot_A0A0L8REJ8 [cytoplasm] => fumarate [mitochondrion] + ubiquinol-6 [mitochondrion]
   Genes: A0A0L8RNK5_SACEU and A0A0L8RGK6_SACEU and A0A0L8RFI9_SACEU and A0A0L8RE24_SACEU

381. leucine transaminase (reversible) (No2)
   2.584e-07 prot_A0A0L8RHA7 [cytoplasm] + pmet_r_0700_REV [mitochondrion] => 2-oxoglutarate [mitochondrion] + L-leucine [mitochondrion]
   Genes: A0A0L8RHA7_SACEU

382. leucine transaminase (No2)
   3.0933e-07 prot_A0A0L8RHA7 [cytoplasm] + pmet_r_0700 [mitochondrion] => 4-methyl-2-oxopentanoate [mitochondrion] + L-glutamate [mitochondrion]
   Genes: A0A0L8RHA7_SACEU

383. isoleucine transaminase (reversible) (No2)
   2.584e-07 prot_A0A0L8RHA7 [cytoplasm] + pmet_r_0664_REV [mitochondrion] => 2-oxoglutarate [mitochondrion] + L-isoleucine [mitochondrion]
   Genes: A0A0L8RHA7_SACEU

384. isoleucine transaminase (No2)
   2.584e-07 prot_A0A0L8RHA7 [cytoplasm] + pmet_r_0664 [mitochondrion] => (S)-3-methyl-2-oxopentanoate [mitochondrion] + L-glutamate [mitochondrion]
   Genes: A0A0L8RHA7_SACEU

385. cis-aconitate(3-) to isocitrate (reversible) (arm)
   isocitrate => pmet_r_0280_REV  (mitochondrion)
   Genes: A0A0L8REX6_SACEU or A0A0L8RGC2_SACEU

386. cis-aconitate(3-) to isocitrate (reversible) (No1)
   1.382e-10 prot_A0A0L8REX6 [cytoplasm] + pmet_r_0280_REV [mitochondrion] => cis-aconitate [mitochondrion] + H2O [mitochondrion]
   Genes: A0A0L8REX6_SACEU

387. citrate to cis-aconitate(3-) (reversible) (arm)
   cis-aconitate + H2O => pmet_r_0302_REV  (mitochondrion)
   Genes: A0A0L8REX6_SACEU or A0A0L8RGC2_SACEU

388. citrate to cis-aconitate(3-) (reversible) (No1)
   1.382e-10 prot_A0A0L8REX6 [cytoplasm] + pmet_r_0302_REV [mitochondrion] => citrate [mitochondrion]
   Genes: A0A0L8REX6_SACEU

389. citrate to cis-aconitate(3-) (reversible) (No2)
   1.382e-10 prot_A0A0L8RGC2 [cytoplasm] + pmet_r_0302_REV [mitochondrion] => citrate [mitochondrion]
   Genes: A0A0L8RGC2_SACEU

390. cis-aconitate(3-) to isocitrate (reversible) (No2)
   1.382e-10 prot_A0A0L8RGC2 [cytoplasm] + pmet_r_0280_REV [mitochondrion] => cis-aconitate [mitochondrion] + H2O [mitochondrion]
   Genes: A0A0L8RGC2_SACEU

391. cis-aconitate(3-) to isocitrate (No2)
   pmet_r_0280 [mitochondrion] + 1.382e-10 prot_A0A0L8RGC2 [cytoplasm] => isocitrate [mitochondrion]
   Genes: A0A0L8RGC2_SACEU

392. citrate to cis-aconitate(3-) (No2)
   1.382e-10 prot_A0A0L8RGC2 [cytoplasm] + pmet_r_0302 [mitochondrion] => cis-aconitate [mitochondrion] + H2O [mitochondrion]
   Genes: A0A0L8RGC2_SACEU

393. acetyl-CoA synthetase (No2)
   4.1708e-06 prot_A0A0L8RF76 [cytoplasm] + pmet_r_0113 [mitochondrion] => acetyl-CoA [mitochondrion] + AMP [mitochondrion] + diphosphate [mitochondrion]
   Genes: A0A0L8RF76_SACEU

394. aldehyde dehydrogenase (indole-3-acetaldehyde, NAD), EC 1.2.1.5
   H2O + indol-3-ylacetaldehyde + NAD => 2 H+ + indole-3-acetate + NADH  (mitochondrion)
   Genes: A0A0L8R9Z8_SACEU or A0A0L8RBL6_SACEU or A0A0L8RKK9_SACEU

395. aldehyde dehydrogenase (isoamyl alcohol, NAD), EC 1.1.1.1
   3-methylbutanal + H+ + NADH => isoamylol + NAD  (mitochondrion)
   Genes: A0A0L8RHR5_SACEU or A0A0L8RHR5_SACEU or A0A0L8RMS4_SACEU or A0A0L8RDA2_SACEU or A0A0L8RKY0_SACEU

396. aldehyde dehydrogenase (isobutyl alcohol, NAD), EC 1.1.1.1
   H+ + isobutyraldehyde + NADH => isobutanol + NAD  (mitochondrion)
   Genes: A0A0L8RHR5_SACEU or A0A0L8RHR5_SACEU or A0A0L8RMS4_SACEU or A0A0L8RDA2_SACEU or A0A0L8RKY0_SACEU

397. aldehyde dehydrogenase (phenylacetaldehyde, NAD), EC 1.2.1.3
   H2O + NAD + phenylacetaldehyde => 2 H+ + NADH + phenylacetic acid  (cytoplasm)
   Genes: A0A0L8RDI5_SACEU

398. aldehyde dehydrogenase (tryptophol, NAD), EC 1.1.1.1
   H+ + indol-3-ylacetaldehyde + NADH => NAD + tryptophol  (mitochondrion)
   Genes: A0A0L8RHR5_SACEU or A0A0L8RHR5_SACEU or A0A0L8RMS4_SACEU or A0A0L8RDA2_SACEU or A0A0L8RKY0_SACEU

399. Aminobutyraldehyde dehydrogenase, EC 1.2.1.5
   4-aminobutanal + H2O + NAD => gamma-aminobutyrate + 2 H+ + NADH  (mitochondrion)
   Genes: A0A0L8R9Z8_SACEU or A0A0L8RBL6_SACEU or A0A0L8RKK9_SACEU

400. C-5 sterol desaturase, EC 1.14.19.20
   episterol + H+ + NADPH + oxygen => ergosta-5,7,24(28)-trien-3beta-ol + 2 H2O + NADP(+)  (cytoplasm)
   Genes: A0A0L8RE99_SACEU

401. cysteine synthase, EC 2.5.1.47, 2.5.1.49
   hydrogen sulfide + O-acetyl-L-serine => acetate + H+ + L-cysteine  (cytoplasm)
   Genes: A0A0L8REW1_SACEU

402. cystathionine gamma-synthase, EC 2.5.1.48
   L-cysteine + O-acetyl-L-homoserine => acetate + H+ + L-cystathionine  (cytoplasm)
   Genes: A0A0L8RGX3_SACEU or A0A0L8RE04_SACEU or A0A0L8RCV7_SACEU

403. cystathionine b-lyase, EC 4.4.1.8
   H2O + L-cystathionine => ammonium + L-homocysteine + pyruvate  (cytoplasm)
   Genes: A0A0L8RL38_SACEU or A0A0L8RIL7_SACEU

404. 5-methyltetrahydropteroyltriglutamate-homocysteine S-methyltransferase, EC 2.1.1.14
   5-methyltetrahydropteroyltri-L-glutamic acid + L-homocysteine => L-methionine + tetrahydropteroyltri-L-glutamic acid  (cytoplasm)
   Genes: A0A0L8RL15_SACEU

405. methionine adenosyltransferase (No1)
   ATP + H2O + L-methionine + 7.21501e-10 prot_A0A0L8RPE2 => diphosphate + phosphate + S-adenosyl-L-methionine  (cytoplasm)
   Genes: A0A0L8RPE2_SACEU

406. homocysteine S-methyltransferase, EC 2.1.1.10
   L-homocysteine + S-adenosyl-L-methionine => H+ + L-methionine + S-adenosyl-L-homocysteine  (cytoplasm)
   Genes: A0A0L8RKB0_SACEU

407. uroporphyrinogen methyltransferase, EC 2.1.1.107
   2 S-adenosyl-L-methionine + uroporphyrinogen III => H+ + precorrin-2 + 2 S-adenosyl-L-homocysteine  (cytoplasm)
   Genes: A0A0L8RGP7_SACEU

408. sirohydrochlorin dehydrogenase, EC 1.3.1.76, 4.99.1.4
   NAD + precorrin-2 => H+ + NADH + sirohydrochlorin  (cytoplasm)
   Genes: A0A0L8RM43_SACEU

409. sirohydrochlorin ferrochetalase, EC 1.3.1.76, 4.99.1.4
   iron(2+) + sirohydrochlorin => 3 H+ + siroheme  (cytoplasm)
   Genes: A0A0L8RM43_SACEU

410. S-adenosyl-methionine delta-24-sterol-c-methyltransferase (No1)
   S-adenosyl-L-methionine + zymosterol + 0.025253 prot_A0A0L8RD23 => fecosterol + H+ + S-adenosyl-L-homocysteine  (cytoplasm)
   Genes: A0A0L8RD23_SACEU

411. methionine synthase, EC 2.1.1.14
   5-methyltetrahydrofolate + L-homocysteine => H+ + L-methionine + THF  (cytoplasm)
   Genes: A0A0L8RL15_SACEU

412. glucan 1,4-alpha-glucosidase, EC 2.4.1.25, 3.2.1.33
   glycogen + H2O => D-glucose  (cytoplasm)
   Genes: A0A0L8RAL5_SACEU

413. hexokinase (D-glucose:ATP) (arm)
   ATP + D-glucose => pmet_r_0534  (cytoplasm)
   Genes: A0A0L8RIF7_SACEU or A0A0L8RMG9_SACEU or A0A0L8RPT1_SACEU or A0A0L8RF89_SACEU or A0A0L8RL34_SACEU

414. hexokinase (D-glucose:ATP) (No1)
   4.9781e-06 prot_A0A0L8RIF7 + pmet_r_0534 => ADP + D-glucose 6-phosphate + H+  (cytoplasm)
   Genes: A0A0L8RIF7_SACEU

415. hexokinase (D-glucose:ATP) (No2)
   pmet_r_0534 + 4.9781e-06 prot_A0A0L8RMG9 => ADP + D-glucose 6-phosphate + H+  (cytoplasm)
   Genes: A0A0L8RMG9_SACEU

416. hexokinase (D-glucose:ATP) (No3)
   pmet_r_0534 + 4.9781e-06 prot_A0A0L8RPT1 => ADP + D-glucose 6-phosphate + H+  (cytoplasm)
   Genes: A0A0L8RPT1_SACEU

417. hexokinase (D-glucose:ATP) (No4)
   4.9781e-06 prot_A0A0L8RF89 + pmet_r_0534 => ADP + D-glucose 6-phosphate + H+  (cytoplasm)
   Genes: A0A0L8RF89_SACEU

418. hexokinase (D-glucose:ATP) (No5)
   4.9781e-06 prot_A0A0L8RL34 + pmet_r_0534 => ADP + D-glucose 6-phosphate + H+  (cytoplasm)
   Genes: A0A0L8RL34_SACEU

419. glutamate-5-semialdehyde dehydrogenase, EC 1.2.1.41
   H+ + L-gamma-glutamyl phosphate + NADPH => L-glutamic 5-semialdehyde + NADP(+) + phosphate  (cytoplasm)
   Genes: A0A0L8RBH3_SACEU

420. GTP cyclohydrolase II, EC 3.5.4.25
   GTP + 3 H2O => 2,5-diamino-4-hydroxy-6-(5-phosphoribosylamino)pyrimidine + diphosphate + formate + 2 H+  (cytoplasm)
   Genes: A0A0L8RMY6_SACEU

421. histidinol dehydrogenase, EC 1.1.1.23, 3.5.4.19, 3.6.1.31
   H2O + L-histidinol + 2 NAD => 3 H+ + L-histidine + 2 NADH  (cytoplasm)
   Genes: A0A0L8RMY7_SACEU

422. L-allo-threonine aldolase, EC 4.1.2.48
   L-allothreonine => acetaldehyde + L-glycine  (cytoplasm)
   Genes: A0A0L8RK91_SACEU

423. L-threonine deaminase, EC 4.3.1.19
   L-threonine => 2-oxobutanoate + ammonium  (mitochondrion)
   Genes: A0A0L8RLL0_SACEU

424. 2-aceto-2-hydroxybutanoate synthase (arm)
   2-oxobutanoate + H+ + pyruvate => pmet_r_0016  (mitochondrion)
   Genes: (A0A0L8RMZ9_SACEU and A0A0L8RDY9_SACEU) or A0A0L8RDY9_SACEU

425. 2-aceto-2-hydroxybutanoate synthase (No1)
   pmet_r_0016 [mitochondrion] + 1.7253e-05 prot_A0A0L8RDY9 [cytoplasm] + 1.7253e-05 prot_A0A0L8RMZ9 [cytoplasm] => (S)-2-acetyl-2-hydroxybutanoate [mitochondrion] + CO2 [mitochondrion]
   Genes: A0A0L8RMZ9_SACEU and A0A0L8RDY9_SACEU

426. ketol-acid reductoisomerase (2-aceto-2-hydroxybutanoate) (No1)
   (S)-2-acetyl-2-hydroxybutanoate [mitochondrion] + H+ [mitochondrion] + NADPH [mitochondrion] + 0.00039683 prot_A0A0L8RF71 [cytoplasm] => (2R,3R)-2,3-dihydroxy-3-methylpentanoate [mitochondrion] + NADP(+) [mitochondrion]
   Genes: A0A0L8RF71_SACEU

427. dihydroxy-acid dehydratase (2,3-dihydroxy-3-methylpentanoate), EC 4.2.1.9
   (2R,3R)-2,3-dihydroxy-3-methylpentanoate => (S)-3-methyl-2-oxopentanoate + H2O  (mitochondrion)
   Genes: A0A0L8RGQ5_SACEU

428. 2-aceto-2-hydroxybutanoate synthase (No2)
   pmet_r_0016 [mitochondrion] + 1.7253e-05 prot_A0A0L8RDY9 [cytoplasm] => (S)-2-acetyl-2-hydroxybutanoate [mitochondrion] + CO2 [mitochondrion]
   Genes: A0A0L8RDY9_SACEU

429. lanosterol synthase, EC 5.4.99.7
   (S)-2,3-epoxysqualene => lanosterol  (cytoplasm)
   Genes: A0A0L8RJ09_SACEU

430. cytochrome P450 lanosterol 14-alpha-demethylase (NADP) (No1)
   2 H+ + lanosterol + 3 NADPH + 3 oxygen + 8.1699e-05 prot_A0A0L8RBD7 + 8.1699e-05 prot_A0A0L8RI31 => 4,4-dimethyl-5alpha-cholesta-8,14,24-trien-3beta-ol + formate + 4 H2O + 3 NADP(+)  (cytoplasm)
   Genes: A0A0L8RBD7_SACEU and A0A0L8RI31_SACEU

431. C-14 sterol reductase, EC 1.3.1.70
   4,4-dimethyl-5alpha-cholesta-8,14,24-trien-3beta-ol + H+ + NADPH => 14-demethyllanosterol + NADP(+)  (cytoplasm)
   Genes: A0A0L8RBT3_SACEU

432. methylisocitrate lyase, EC 4.1.3.30
   (2S,3R)-3-hydroxybutane-1,2,3-tricarboxylic acid => pyruvate + succinate  (mitochondrion)
   Genes: A0A0L8RAV6_SACEU

433. acetolactate synthase (arm)
   H+ + 2 pyruvate => pmet_r_0097  (mitochondrion)
   Genes: (A0A0L8RMZ9_SACEU and A0A0L8RDY9_SACEU) or A0A0L8RDY9_SACEU

434. acetolactate synthase (No1)
   3.4507e-05 prot_A0A0L8RDY9 [cytoplasm] + 3.4507e-05 prot_A0A0L8RMZ9 [cytoplasm] + pmet_r_0097 [mitochondrion] => 2-acetyllactic acid [mitochondrion] + CO2 [mitochondrion]
   Genes: A0A0L8RMZ9_SACEU and A0A0L8RDY9_SACEU

435. acetohydroxy acid isomeroreductase (No1)
   2-acetyllactic acid [mitochondrion] + H+ [mitochondrion] + NADPH [mitochondrion] + 0.00039683 prot_A0A0L8RF71 [cytoplasm] => (R)-2,3-dihydroxy-3-methylbutanoate [mitochondrion] + NADP(+) [mitochondrion]
   Genes: A0A0L8RF71_SACEU

436. dihydroxy-acid dehydratase (2,3-dihydroxy-3-methylbutanoate), EC 4.2.1.9
   (R)-2,3-dihydroxy-3-methylbutanoate => 3-methyl-2-oxobutanoate + H2O  (mitochondrion)
   Genes: A0A0L8RGQ5_SACEU

437. acetolactate synthase (No2)
   3.4507e-05 prot_A0A0L8RDY9 [cytoplasm] + pmet_r_0097 [mitochondrion] => 2-acetyllactic acid [mitochondrion] + CO2 [mitochondrion]
   Genes: A0A0L8RDY9_SACEU

438. pyruvate dehydrogenase (No1)
   CoA [mitochondrion] + NAD [mitochondrion] + pyruvate [mitochondrion] + 3.9739e-06 prot_A0A0L8RKX5 [cytoplasm] + 3.9739e-06 prot_A0A0L8RD00 [cytoplasm] + 3.9739e-06 prot_A0A0L8RMJ2 [cytoplasm] + 3.9739e-06 prot_A0A0L8RNA7 [cytoplasm] => acetyl-CoA [mitochondrion] + CO2 [mitochondrion] + NADH [mitochondrion]
   Genes: A0A0L8RMJ2_SACEU and A0A0L8RNA7_SACEU and A0A0L8RKX5_SACEU and A0A0L8RD00_SACEU

439. O-acetylhomoserine (thiol)-lyase, EC 2.5.1.47, 2.5.1.49
   methanethiol + O-acetyl-L-homoserine => acetate + H+ + L-methionine  (cytoplasm)
   Genes: A0A0L8REW1_SACEU

440. O-acetylhomoserine (thiol)-lyase, EC 2.5.1.47, 2.5.1.49
   hydrogen sulfide + O-acetyl-L-homoserine => acetate + H+ + L-homocysteine  (cytoplasm)
   Genes: A0A0L8REW1_SACEU

441. riboflavin kinase, EC 2.7.1.26
   ATP + riboflavin => ADP + FMN + H+  (mitochondrion)
   Genes: A0A0L8RNM3_SACEU

442. squalene epoxidase (NAD), EC 1.14.14.17
   H+ + NADH + oxygen + squalene => (S)-2,3-epoxysqualene + H2O + NAD  (endoplasmic reticulum)
   Genes: A0A0L8RJN1_SACEU

443. squalene epoxidase (NADP), EC 1.14.14.17
   H+ + NADPH + oxygen + squalene => (S)-2,3-epoxysqualene + H2O + NADP(+)  (endoplasmic reticulum)
   Genes: A0A0L8RJN1_SACEU

444. trans-pentaprenyltranstransferase, EC 2.5.1.-
   isopentenyl diphosphate + pentaprenyl diphosphate => diphosphate + hexaprenyl diphosphate  (mitochondrion)
   Genes: A0A0L8RN23_SACEU

445. hydroxybenzoate octaprenyltransferase (No1)
   4-hydroxybenzoate [mitochondrion] + hexaprenyl diphosphate [mitochondrion] + 8.4175e-05 prot_A0A0L8RCN1 [cytoplasm] => 3-hexaprenyl-4-hydroxybenzoic acid [mitochondrion] + diphosphate [mitochondrion]
   Genes: A0A0L8RCN1_SACEU

446. trans-2-enoyl-CoA reductase (n-C14:0CoA), EC 1.3.1.93
   H+ + NADPH + trans-tetradec-2-enoyl-CoA => myristoyl-CoA + NADP(+)  (endoplasmic reticulum membrane)
   Genes: A0A0L8RLK9_SACEU

447. elongase I (3-oxopalmitoyl-CoA) (No1)
   malonyl-CoA [endoplasmic reticulum membrane] + H+ [endoplasmic reticulum membrane] + myristoyl-CoA [endoplasmic reticulum membrane] + 2.0129e-05 prot_A0A0L8RG70 [cytoplasm] => CO2 [endoplasmic reticulum membrane] + CoA [endoplasmic reticulum membrane] + 3-oxopalmitoyl-CoA [endoplasmic reticulum membrane]
   Genes: A0A0L8RG70_SACEU

448. trans-2-enoyl-CoA reductase (n-C16:0CoA), EC 1.3.1.93
   H+ + NADPH + trans-hexadec-2-enoyl-CoA => palmitoyl-CoA + NADP(+)  (endoplasmic reticulum membrane)
   Genes: A0A0L8RLK9_SACEU

449. glycerol-3-phosphate acyltransferase (16:0), ER membrane, EC 2.3.1.15, 2.3.1.42
   palmitoyl-CoA + glycerol 3-phosphate => CoA + 1-acyl-sn-glycerol 3-phosphate (16:0)  (endoplasmic reticulum membrane)
   Genes: A0A0L8RG02_SACEU or A0A0L8RNU2_SACEU

450. 1-acyl-sn-glycerol-3-phosphate acyltransferase (1-16:0, 2-16:1), ER membrane, EC 2.3.1.23, 2.3.1.51
   palmitoleoyl-CoA(4-) + 1-acyl-sn-glycerol 3-phosphate (16:0) => CoA + phosphatidate (1-16:0, 2-16:1)  (endoplasmic reticulum membrane)
   Genes: A0A0L8RBW2_SACEU

451. PA phosphatase (1-16:0, 2-16:1), ER membrane, EC 3.1.3.4
   H2O + phosphatidate (1-16:0, 2-16:1) => phosphate + diglyceride (1-16:0, 2-16:1)  (endoplasmic reticulum membrane)
   Genes: A0A0L8RDI1_SACEU

452. DAG kinase (1-16:0, 2-16:1), ER membrane, EC 2.7.1.174
   diglyceride (1-16:0, 2-16:1) + CTP => H+ + phosphatidate (1-16:0, 2-16:1) + CDP  (endoplasmic reticulum membrane)
   Genes: A0A0L8RBG3_SACEU

453. CDP-diacylglycerol synthase (1-16:0, 2-16:1), ER membrane (No1)
   H+ [endoplasmic reticulum membrane] + phosphatidate (1-16:0, 2-16:1) [endoplasmic reticulum membrane] + CTP [endoplasmic reticulum membrane] + 3.1141e-05 prot_A0A0L8RNI6 [cytoplasm] => diphosphate [endoplasmic reticulum membrane] + CDP-diacylglycerol (1-16:0, 2-16:1) [endoplasmic reticulum membrane]
   Genes: A0A0L8RNI6_SACEU

454. PS synthase (1-16:0, 2-16:1), ER membrane (No1)
   CDP-diacylglycerol (1-16:0, 2-16:1) [endoplasmic reticulum membrane] + L-serine [endoplasmic reticulum membrane] + 0.00017921 prot_A0A0L8RKF8 [cytoplasm] => H+ [endoplasmic reticulum membrane] + CMP [endoplasmic reticulum membrane] + phosphatidyl-L-serine (1-16:0, 2-16:1) [endoplasmic reticulum membrane]
   Genes: A0A0L8RKF8_SACEU

455. CDP-diacylglycerol synthase (1-16:0, 2-16:1), ER membrane (reversible) (No1)
   diphosphate [endoplasmic reticulum membrane] + CDP-diacylglycerol (1-16:0, 2-16:1) [endoplasmic reticulum membrane] + 3.1141e-05 prot_A0A0L8RNI6 [cytoplasm] => H+ [endoplasmic reticulum membrane] + phosphatidate (1-16:0, 2-16:1) [endoplasmic reticulum membrane] + CTP [endoplasmic reticulum membrane]
   Genes: A0A0L8RNI6_SACEU

456. DAG kinase (1-16:1, 2-16:1), ER membrane, EC 2.7.1.174
   diglyceride (1-16:1, 2-16:1) + CTP => H+ + phosphatidate (1-16:1, 2-16:1) + CDP  (endoplasmic reticulum membrane)
   Genes: A0A0L8RBG3_SACEU

457. PA phosphatase (1-16:1, 2-16:1), ER membrane, EC 3.1.3.4
   H2O + phosphatidate (1-16:1, 2-16:1) => phosphate + diglyceride (1-16:1, 2-16:1)  (endoplasmic reticulum membrane)
   Genes: A0A0L8RDI1_SACEU

458. ethanolaminephosphotransferase (1-16:1, 2-16:1), ER membrane, EC 2.7.8.1, 2.7.8.2
   diglyceride (1-16:1, 2-16:1) + CDP-ethanolamine => H+ + CMP + phosphatidylethanolamine (1-16:1, 2-16:1)  (endoplasmic reticulum membrane)
   Genes: A0A0L8RC70_SACEU or Saccharomyces_eubayanus@Seq_3668

459. PE methyltransferase (1-16:1, 2-16:1), ER membrane (arm)
   S-adenosyl-L-methionine + phosphatidylethanolamine (1-16:1, 2-16:1) => pmet_r_2489  (endoplasmic reticulum membrane)
   Genes: A0A0L8RJQ0_SACEU or A0A0L8RH39_SACEU

460. PE methyltransferase (1-16:1, 2-16:1), ER membrane (No1)
   9.7012e-06 prot_A0A0L8RJQ0 [cytoplasm] + pmet_r_2489 [endoplasmic reticulum membrane] => H+ [endoplasmic reticulum membrane] + S-adenosyl-L-homocysteine [endoplasmic reticulum membrane] + phosphatidyl-N-methylethanolamine (1-16:1, 2-16:1) [endoplasmic reticulum membrane]
   Genes: A0A0L8RJQ0_SACEU

461. phosphatidyl-N-methylethanolamine methyltransferase (1-16:1, 2-16:1), ER membrane (No1)
   S-adenosyl-L-methionine [endoplasmic reticulum membrane] + phosphatidyl-N-methylethanolamine (1-16:1, 2-16:1) [endoplasmic reticulum membrane] + 3.9683e-05 prot_A0A0L8RH39 [cytoplasm] => H+ [endoplasmic reticulum membrane] + S-adenosyl-L-homocysteine [endoplasmic reticulum membrane] + phosphatidyl-N,N-dimethylethanolamine (1-16:1, 2-16:1) [endoplasmic reticulum membrane]
   Genes: A0A0L8RH39_SACEU

462. phosphatidyl-N,N-dimethylethanolamine methyltransferase (1-16:1, 2-16:1), ER membrane (No1)
   S-adenosyl-L-methionine [endoplasmic reticulum membrane] + phosphatidyl-N,N-dimethylethanolamine (1-16:1, 2-16:1) [endoplasmic reticulum membrane] + 3.9683e-05 prot_A0A0L8RH39 [cytoplasm] => H+ [endoplasmic reticulum membrane] + S-adenosyl-L-homocysteine [endoplasmic reticulum membrane] + phosphatidylcholine (1-16:1, 2-16:1) [endoplasmic reticulum membrane]
   Genes: A0A0L8RH39_SACEU

463. PE methyltransferase (1-16:1, 2-16:1), ER membrane (No2)
   3.9683e-05 prot_A0A0L8RH39 [cytoplasm] + pmet_r_2489 [endoplasmic reticulum membrane] => H+ [endoplasmic reticulum membrane] + S-adenosyl-L-homocysteine [endoplasmic reticulum membrane] + phosphatidyl-N-methylethanolamine (1-16:1, 2-16:1) [endoplasmic reticulum membrane]
   Genes: A0A0L8RH39_SACEU

464. cholinephosphotransferase (1-16:1, 2-16:1), ER membrane, EC 2.7.8.1, 2.7.8.2
   diglyceride (1-16:1, 2-16:1) + CDP-choline => H+ + CMP + phosphatidylcholine (1-16:1, 2-16:1)  (endoplasmic reticulum membrane)
   Genes: A0A0L8RC70_SACEU or Saccharomyces_eubayanus@Seq_3668

465. CDP-diacylglycerol synthase (1-16:1, 2-16:1), ER membrane (No1)
   H+ [endoplasmic reticulum membrane] + phosphatidate (1-16:1, 2-16:1) [endoplasmic reticulum membrane] + CTP [endoplasmic reticulum membrane] + 3.1141e-05 prot_A0A0L8RNI6 [cytoplasm] => diphosphate [endoplasmic reticulum membrane] + CDP-diacylglycerol (1-16:1, 2-16:1) [endoplasmic reticulum membrane]
   Genes: A0A0L8RNI6_SACEU

466. PS synthase (1-16:1, 2-16:1), ER membrane (No1)
   CDP-diacylglycerol (1-16:1, 2-16:1) [endoplasmic reticulum membrane] + L-serine [endoplasmic reticulum membrane] + 0.00017921 prot_A0A0L8RKF8 [cytoplasm] => H+ [endoplasmic reticulum membrane] + CMP [endoplasmic reticulum membrane] + phosphatidyl-L-serine (1-16:1, 2-16:1) [endoplasmic reticulum membrane]
   Genes: A0A0L8RKF8_SACEU

467. CDP-diacylglycerol synthase (1-16:1, 2-16:1), ER membrane (reversible) (No1)
   diphosphate [endoplasmic reticulum membrane] + CDP-diacylglycerol (1-16:1, 2-16:1) [endoplasmic reticulum membrane] + 3.1141e-05 prot_A0A0L8RNI6 [cytoplasm] => H+ [endoplasmic reticulum membrane] + phosphatidate (1-16:1, 2-16:1) [endoplasmic reticulum membrane] + CTP [endoplasmic reticulum membrane]
   Genes: A0A0L8RNI6_SACEU

468. DAG kinase (1-18:0, 2-16:1), ER membrane, EC 2.7.1.174
   diglyceride (1-18:0, 2-16:1) + CTP => H+ + phosphatidate (1-18:0, 2-16:1) + CDP  (endoplasmic reticulum membrane)
   Genes: A0A0L8RBG3_SACEU

469. PA phosphatase (1-18:0, 2-16:1), ER membrane, EC 3.1.3.4
   H2O + phosphatidate (1-18:0, 2-16:1) => phosphate + diglyceride (1-18:0, 2-16:1)  (endoplasmic reticulum membrane)
   Genes: A0A0L8RDI1_SACEU

470. ethanolaminephosphotransferase (1-18:0, 2-16:1), ER membrane, EC 2.7.8.1, 2.7.8.2
   diglyceride (1-18:0, 2-16:1) + CDP-ethanolamine => H+ + CMP + phosphatidylethanolamine (1-18:0, 2-16:1)  (endoplasmic reticulum membrane)
   Genes: A0A0L8RC70_SACEU or Saccharomyces_eubayanus@Seq_3668

471. PE methyltransferase (1-18:0, 2-16:1), ER membrane (arm)
   S-adenosyl-L-methionine + phosphatidylethanolamine (1-18:0, 2-16:1) => pmet_r_2490  (endoplasmic reticulum membrane)
   Genes: A0A0L8RJQ0_SACEU or A0A0L8RH39_SACEU

472. PE methyltransferase (1-18:0, 2-16:1), ER membrane (No1)
   9.7012e-06 prot_A0A0L8RJQ0 [cytoplasm] + pmet_r_2490 [endoplasmic reticulum membrane] => H+ [endoplasmic reticulum membrane] + S-adenosyl-L-homocysteine [endoplasmic reticulum membrane] + phosphatidyl-N-methylethanolamine (1-18:0, 2-16:1) [endoplasmic reticulum membrane]
   Genes: A0A0L8RJQ0_SACEU

473. phosphatidyl-N-methylethanolamine methyltransferase (1-18:0, 2-16:1), ER membrane (No1)
   S-adenosyl-L-methionine [endoplasmic reticulum membrane] + phosphatidyl-N-methylethanolamine (1-18:0, 2-16:1) [endoplasmic reticulum membrane] + 3.9683e-05 prot_A0A0L8RH39 [cytoplasm] => H+ [endoplasmic reticulum membrane] + S-adenosyl-L-homocysteine [endoplasmic reticulum membrane] + phosphatidyl-N,N-dimethylethanolamine (1-18:0, 2-16:1) [endoplasmic reticulum membrane]
   Genes: A0A0L8RH39_SACEU

474. phosphatidyl-N,N-dimethylethanolamine methyltransferase (1-18:0, 2-16:1), ER membrane (No1)
   S-adenosyl-L-methionine [endoplasmic reticulum membrane] + phosphatidyl-N,N-dimethylethanolamine (1-18:0, 2-16:1) [endoplasmic reticulum membrane] + 3.9683e-05 prot_A0A0L8RH39 [cytoplasm] => H+ [endoplasmic reticulum membrane] + S-adenosyl-L-homocysteine [endoplasmic reticulum membrane] + phosphatidylcholine (1-18:0, 2-16:1) [endoplasmic reticulum membrane]
   Genes: A0A0L8RH39_SACEU

475. PE methyltransferase (1-18:0, 2-16:1), ER membrane (No2)
   3.9683e-05 prot_A0A0L8RH39 [cytoplasm] + pmet_r_2490 [endoplasmic reticulum membrane] => H+ [endoplasmic reticulum membrane] + S-adenosyl-L-homocysteine [endoplasmic reticulum membrane] + phosphatidyl-N-methylethanolamine (1-18:0, 2-16:1) [endoplasmic reticulum membrane]
   Genes: A0A0L8RH39_SACEU

476. cholinephosphotransferase (1-18:0, 2-16:1), ER membrane, EC 2.7.8.1, 2.7.8.2
   diglyceride (1-18:0, 2-16:1) + CDP-choline => H+ + CMP + phosphatidylcholine (1-18:0, 2-16:1)  (endoplasmic reticulum membrane)
   Genes: A0A0L8RC70_SACEU or Saccharomyces_eubayanus@Seq_3668

477. CDP-diacylglycerol synthase (1-18:0, 2-16:1), ER membrane (No1)
   H+ [endoplasmic reticulum membrane] + phosphatidate (1-18:0, 2-16:1) [endoplasmic reticulum membrane] + CTP [endoplasmic reticulum membrane] + 3.1141e-05 prot_A0A0L8RNI6 [cytoplasm] => diphosphate [endoplasmic reticulum membrane] + CDP-diacylglycerol (1-18:0, 2-16:1) [endoplasmic reticulum membrane]
   Genes: A0A0L8RNI6_SACEU

478. PS synthase (1-18:0, 2-16:1), ER membrane (No1)
   CDP-diacylglycerol (1-18:0, 2-16:1) [endoplasmic reticulum membrane] + L-serine [endoplasmic reticulum membrane] + 0.00017921 prot_A0A0L8RKF8 [cytoplasm] => H+ [endoplasmic reticulum membrane] + CMP [endoplasmic reticulum membrane] + phosphatidyl-L-serine (1-18:0, 2-16:1) [endoplasmic reticulum membrane]
   Genes: A0A0L8RKF8_SACEU

479. CDP-diacylglycerol synthase (1-18:0, 2-16:1), ER membrane (reversible) (No1)
   diphosphate [endoplasmic reticulum membrane] + CDP-diacylglycerol (1-18:0, 2-16:1) [endoplasmic reticulum membrane] + 3.1141e-05 prot_A0A0L8RNI6 [cytoplasm] => H+ [endoplasmic reticulum membrane] + phosphatidate (1-18:0, 2-16:1) [endoplasmic reticulum membrane] + CTP [endoplasmic reticulum membrane]
   Genes: A0A0L8RNI6_SACEU

480. DAG kinase (1-18:1, 2-16:1), ER membrane, EC 2.7.1.174
   diglyceride (1-18:1, 2-16:1) + CTP => H+ + phosphatidate (1-18:1, 2-16:1) + CDP  (endoplasmic reticulum membrane)
   Genes: A0A0L8RBG3_SACEU

481. PA phosphatase (1-18:1, 2-16:1), ER membrane, EC 3.1.3.4
   H2O + phosphatidate (1-18:1, 2-16:1) => phosphate + diglyceride (1-18:1, 2-16:1)  (endoplasmic reticulum membrane)
   Genes: A0A0L8RDI1_SACEU

482. ethanolaminephosphotransferase (1-18:1, 2-16:1), ER membrane, EC 2.7.8.1, 2.7.8.2
   diglyceride (1-18:1, 2-16:1) + CDP-ethanolamine => H+ + CMP + phosphatidylethanolamine (1-18:1, 2-16:1)  (endoplasmic reticulum membrane)
   Genes: A0A0L8RC70_SACEU or Saccharomyces_eubayanus@Seq_3668